Xylan degradation in Sodiomyces alkalinus F11

Class: Glycan degradation. Proteins placed by automatic annotation (unreviewed entries).

Other members. Genes: SODALDRAFT_317729 (A0A3N2PKT5), SODALDRAFT_312772 (A0A3N2PUL3), SODALDRAFT_277385 (A0A3N2PV81), SODALDRAFT_302992 (A0A3N2Q5V1), SODALDRAFT_326301 (A0A3N2Q613), SODALDRAFT_347740 (A0A3N2Q862)
